Biotin biosynthesis in Nonomuraea soli

Class: Cofactor biosynthesis. Proteins placed by automatic annotation (unreviewed entries).

Sub-pathway: 7,8-diaminononanoate from 8-amino-7-oxononanoate (SAM route)
Step 1 of 1: adenosylmethionine--8-amino-7-oxononanoate transaminase (EC 2.6.1.62). Genes: bioA (HNR30_003178, A0A7W0CIH2)
  (8S)-8-amino-7-oxononanoate + S-adenosyl-L-methionine = S-adenosyl-4-methylsulfanyl-2-oxobutanoate + (7R,8S)-7,8-diammoniononanoate [RHEA:16861]

Sub-pathway: biotin from 7,8-diaminononanoate
Step 1 of 2: dethiobiotin synthase (EC 6.3.3.3). Genes: bioD (HNR30_005628, A0A7W0CN76)
  (7R,8S)-7,8-diammoniononanoate + CO2 + ATP = (4R,5S)-dethiobiotin + ADP + phosphate + 3 H(+) [RHEA:15805]
Step 2 of 2: biotin synthase (EC 2.8.1.6). Genes: bioB (HNR30_005629, A0A7W0CN53)
  (4R,5S)-dethiobiotin + (sulfur carrier)-SH + 2 reduced [2Fe-2S]-[ferredoxin] + 2 S-adenosyl-L-methionine = (sulfur carrier)-H + biotin + 2 5'-deoxyadenosine + 2 L-methionine + 2 oxidized [2Fe-2S]-[ferredoxin] [RHEA:22060]
